Tetrahydrofolate biosynthesis in Croceitalea dokdonensis DOKDO 023

Class: Cofactor biosynthesis. Proteins placed by automatic annotation (unreviewed entries).

Sub-pathway: 2-amino-4-hydroxy-6-hydroxymethyl-7,8-dihydropteridine diphosphate from 7,8-dihydroneopterin triphosphate
Step 3 of 4: dihydroneopterin aldolase (EC 4.1.2.25). Genes: I595_2900 (A0A0P7ASU2)
  7,8-dihydroneopterin = 6-hydroxymethyl-7,8-dihydropterin + glycolaldehyde [RHEA:10540]

Sub-pathway: 7,8-dihydrofolate from 2-amino-4-hydroxy-6-hydroxymethyl-7,8-dihydropteridine diphosphate and 4-aminobenzoate
Step 1 of 2: dihydropteroate synthase (EC 2.5.1.15). Genes: I595_3151 (A0A0P7ANL9)
  (7,8-dihydropterin-6-yl)methyl diphosphate + 4-aminobenzoate = 7,8-dihydropteroate + diphosphate [RHEA:19949]

Sub-pathway: 5,6,7,8-tetrahydrofolate from 7,8-dihydrofolate
Step 1 of 1: dihydrofolate reductase (EC 1.5.1.3). Genes: I595_868 (A0A0N8H458)
  (6S)-5,6,7,8-tetrahydrofolate + NADP(+) = 7,8-dihydrofolate + NADPH + H(+) [RHEA:15009]

Not placed at a step:
Other members. Genes: I595_896 (A0A0P7AGA3)
